Organism: Homo sapiens
Evidence: text mining, prediction, high-throughput screens or automatic expansion of pathway diagrams; not curated as such by hand

Text-mined or predicted regulation:
1. Transcription factors without a cited paper, each regulates transcription of [this gene product]: CEBPA, EGR1, ETS1 [PAZAR, DoRothEA confidence D]; SPI1 [ARACNe-GTEx, PAZAR, DoRothEA confidence D]; STAT1 [ENCODE-proximal, PAZAR, DoRothEA confidence D]; TAF1 [ENCODE-proximal]

Target: RPL28
Identifier: P46779
Protein name: Large ribosomal subunit protein eL28